# Lysine biosynthesis - Shewanella frigidimarina
KEGG pathway sfr00300
Organism: Shewanella frigidimarina (Prokaryotes > Bacteria > other Gammaproteobacteria > Shewanella)
Genes are placed on KEGG's reference pathway by orthology. The organism may not use every step.
Class: Metabolism > Amino acid metabolism

[Lysine biosynthesis, succinyl-DAP pathway, aspartate => lysine (module M00016, complete in this genome)]
(1) L-Aspartate => 4-Phospho-L-aspartate. ATP + L-Aspartate <=> ADP + 4-Phospho-L-aspartate (R00480, EC 2.7.2.4). Catalysed by aspartate kinase: Sfri_0535; bifunctional aspartokinase / homoserine dehydrogenase 1: Sfri_2906; bifunctional aspartokinase / homoserine dehydrogenase 2: Sfri_3550.
(2) 4-Phospho-L-aspartate => L-Aspartate 4-semialdehyde. L-Aspartate 4-semialdehyde + Orthophosphate + NADP+ <=> 4-Phospho-L-aspartate + NADPH + H+ (R02291, EC 1.2.1.11). Catalysed by aspartate-semialdehyde dehydrogenase: Sfri_1393.
(3) L-Aspartate 4-semialdehyde => (2S,4S)-4-Hydroxy-2,3,4,5-tetrahydrodipicolinate. L-Aspartate 4-semialdehyde + Pyruvate <=> (2S,4S)-4-Hydroxy-2,3,4,5-tetrahydrodipicolinate + H2O (R10147, EC 4.3.3.7). Catalysed by 4-hydroxy-tetrahydrodipicolinate synthase: Sfri_1864.
(4) (2S,4S)-4-Hydroxy-2,3,4,5-tetrahydrodipicolinate => 2,3,4,5-Tetrahydrodipicolinate. 2,3,4,5-Tetrahydrodipicolinate + NAD+ + H2O <=> (2S,4S)-4-Hydroxy-2,3,4,5-tetrahydrodipicolinate + NADH + H+ (R04198, EC 1.17.1.8). Catalysed by 4-hydroxy-tetrahydrodipicolinate reductase: Sfri_0974. Alternatively: 2,3,4,5-Tetrahydrodipicolinate + NADP+ + H2O <=> (2S,4S)-4-Hydroxy-2,3,4,5-tetrahydrodipicolinate + NADPH + H+ (R04199, EC 1.17.1.8). Catalysed by 4-hydroxy-tetrahydrodipicolinate reductase: Sfri_0974.
(5) 2,3,4,5-Tetrahydrodipicolinate => N-Succinyl-2-L-amino-6-oxoheptanedioate. Succinyl-CoA + 2,3,4,5-Tetrahydrodipicolinate + H2O <=> CoA + N-Succinyl-2-L-amino-6-oxoheptanedioate (R04365, EC 2.3.1.117). Catalysed by 2,3,4,5-tetrahydropyridine-2,6-dicarboxylate N-succinyltransferase: Sfri_1267.
(6) N-Succinyl-2-L-amino-6-oxoheptanedioate <=> N-Succinyl-LL-2,6-diaminoheptanedioate. N-Succinyl-LL-2,6-diaminoheptanedioate + 2-Oxoglutarate <=> N-Succinyl-2-L-amino-6-oxoheptanedioate + L-Glutamate (R04475, EC 2.6.1.17). Catalysed by acetylornithine/N-succinyldiaminopimelate aminotransferase: Sfri_3299.
(7) N-Succinyl-LL-2,6-diaminoheptanedioate => LL-2,6-Diaminoheptanedioate. N-Succinyl-LL-2,6-diaminoheptanedioate + H2O <=> Succinate + LL-2,6-Diaminoheptanedioate (R02734, EC 3.5.1.18). Catalysed by succinyl-diaminopimelate desuccinylase: Sfri_1765.
(8) LL-2,6-Diaminoheptanedioate <=> meso-2,6-Diaminoheptanedioate (R02735, EC 5.1.1.7). Catalysed by diaminopimelate epimerase: Sfri_0445.
(9) meso-2,6-Diaminoheptanedioate => L-Lysine. meso-2,6-Diaminoheptanedioate <=> L-Lysine + CO2 (R00451, EC 4.1.1.20). Catalysed by diaminopimelate decarboxylase: Sfri_0444.

[Further reactions]
meso-2,6-Diaminoheptanedioate => UDP-N-acetylmuramoyl-L-alanyl-gamma-D-glutamyl-meso-2,6-diaminopimelate. ATP + UDP-N-acetylmuramoyl-L-alanyl-D-glutamate + meso-2,6-Diaminoheptanedioate <=> ADP + Orthophosphate + UDP-N-acetylmuramoyl-L-alanyl-gamma-D-glutamyl-meso-2,6-diaminopimelate (R02788, EC 6.3.2.13). Catalysed by UDP-N-acetylmuramoyl-L-alanyl-D-glutamate--2,6-diaminopimelate ligase: Sfri_3809.
UDP-N-acetylmuramoyl-L-alanyl-gamma-D-glutamyl-meso-2,6-diaminopimelate => UDP-N-acetylmuramoyl-L-alanyl-D-glutamyl-6-carboxy-L-lysyl-D-alanyl-D-alanine. ATP + UDP-N-acetylmuramoyl-L-alanyl-gamma-D-glutamyl-meso-2,6-diaminopimelate + D-Alanyl-D-alanine <=> ADP + Orthophosphate + UDP-N-acetylmuramoyl-L-alanyl-D-glutamyl-6-carboxy-L-lysyl-D-alanyl-D-alanine (R04617, EC 6.3.2.10). Catalysed by UDP-N-acetylmuramoyl-tripeptide--D-alanyl-D-alanine ligase: Sfri_3808.
L-Homoserine <=> L-Aspartate 4-semialdehyde. L-Homoserine + NAD+ <=> L-Aspartate 4-semialdehyde + NADH + H+ (R01773, EC 1.1.1.3). Catalysed by bifunctional aspartokinase / homoserine dehydrogenase 1: Sfri_2906; bifunctional aspartokinase / homoserine dehydrogenase 2: Sfri_3550.
L-Homoserine <=> L-Aspartate 4-semialdehyde. L-Homoserine + NADP+ <=> L-Aspartate 4-semialdehyde + NADPH + H+ (R01775, EC 1.1.1.3). Catalysed by bifunctional aspartokinase / homoserine dehydrogenase 1: Sfri_2906; bifunctional aspartokinase / homoserine dehydrogenase 2: Sfri_3550.

[Compounds on the reference map, across all species]
Acetyl-CoA; 2-Oxoglutarate; L-Lysine; L-Aspartate; L-Homoserine; 2-Oxoadipate; L-Aspartate 4-semialdehyde; N6-(L-1,3-Dicarboxypropyl)-L-lysine; LL-2,6-Diaminoheptanedioate; meso-2,6-Diaminoheptanedioate; L-2-Aminoadipate; (R)-2-Hydroxybutane-1,2,4-tricarboxylate; 4-Phospho-L-aspartate; L-2-Amino-6-oxoheptanedioate; 2,3,4,5-Tetrahydrodipicolinate; (Z)-But-1-ene-1,2,4-tricarboxylate; L-2-Aminoadipate 6-semialdehyde; N6-Acetyl-LL-2,6-diaminoheptanedioate; N-Succinyl-LL-2,6-diaminoheptanedioate; N-Succinyl-2-L-amino-6-oxoheptanedioate; UDP-N-acetylmuramoyl-L-alanyl-gamma-D-glutamyl-meso-2,6-diaminopimelate; UDP-N-acetylmuramoyl-L-alanyl-D-glutamyl-6-carboxy-L-lysyl-D-alanyl-D-alanine; alpha-Aminoadipoyl-S-acyl enzyme; N-Acetyl-L-2-amino-6-oxopimelate; L-2-Aminoadipate adenylate; Homoisocitrate; L-Pyrrolysine; LysW-gamma-L-alpha-aminoadipate; LysW-gamma-L-alpha-aminoadipyl 6-phosphate; LysW-gamma-L-alpha-aminoadipate 6-semialdehyde; LysW-gamma-L-lysine; (2S,4S)-4-Hydroxy-2,3,4,5-tetrahydrodipicolinate; (2R,3R)-3-Methylornithine; (2R,3R)-3-Methylornithinyl-N6-lysine; (2R,3R)-3-Methylglutamyl-5-semialdehyde-N6-lysine

[Modules complete in this genome]
Lysine biosynthesis, succinyl-DAP pathway, aspartate => lysine (M00016)

[Related pathways]
Glycolysis / Gluconeogenesis; Citrate cycle (TCA cycle); Alanine, aspartate and glutamate metabolism; Glycine, serine and threonine metabolism; Lysine degradation; Peptidoglycan biosynthesis; Pyruvate metabolism
